EMBL GEMs Idiomarina baltica OS145: Transport
Organism: Idiomarina baltica OS145
35 reactions and 31 genes.
The model file names no subsystems; reactions are grouped by the subsystem or pathway that their identifiers have in BiGG, VMH, KEGG or MetaCyc, so a group may be only a fragment of its pathway.

1. 2 Phosphoglycolate transport inout via proton symport
   H+ [extracellular space] + 2-Phosphoglycolate [extracellular space] <=> 2-Phosphoglycolate [cytosol] + H+ [cytosol]

2. Adenosine transport in via proton symport
   Adenosine [extracellular space] + H+ [extracellular space] => Adenosine [cytosol] + H+ [cytosol]
   Genes: WP_006955551.1

3. L-arabinose transport via proton symport
   L-Arabinose [extracellular space] + H+ [extracellular space] <=> L-Arabinose [cytosol] + H+ [cytosol]
   Genes: WP_006955423.1

4. L aspartate reversible transport via proton symport
   L-Aspartate [extracellular space] + H+ [extracellular space] <=> L-Aspartate [cytosol] + H+ [cytosol]
   Genes: WP_006955091.1

5. Cadminum transport out via antiport
   Cadmium [cytosol] + H+ [extracellular space] + Potassium [extracellular space] => H+ [cytosol] + Potassium [cytosol] + Cadmium [extracellular space]
   Genes: WP_006956208.1

6. Oligo-cellulose (6) transport via ABC system
   ATP [cytosol] + H2O [cytosol] + Cellulose (n=6 repeating units) [extracellular space] => ADP [cytosol] + H+ [cytosol] + Phosphate [cytosol] + Cellulose (n=6 repeating units) [cytosol]

7. Citrate transport in via Ni complex
   Citrate [extracellular space] + H+ [extracellular space] + Nickel [extracellular space] => Citrate [cytosol] + H+ [cytosol] + Nickel [cytosol]

8. Copper export via ATPase, EC 3.6.3.4
   ATP [cytosol] + Cu2+ [cytosol] + H2O [cytosol] => ADP [cytosol] + H+ [cytosol] + Phosphate [cytosol] + Cu2+ [extracellular space]
   Genes: WP_006956306.1

9. Cys Gly transport in via symport
   Cys-Gly [extracellular space] + H+ [extracellular space] => Cys-Gly [cytosol] + H+ [cytosol]

10. Cytidine transport in via proton symport
   Cytidine [extracellular space] + H+ [extracellular space] => Cytidine [cytosol] + H+ [cytosol]
   Genes: WP_006955551.1

11. D-alanine transport via proton symport
   D-Alanine [extracellular space] + H+ [extracellular space] <=> D-Alanine [cytosol] + H+ [cytosol]
   Genes: WP_006955823.1

12. D-serine transport via proton symport
   H+ [extracellular space] + D-Serine [extracellular space] <=> H+ [cytosol] + D-Serine [cytosol]
   Genes: WP_006955823.1

13. Formate transport via diffusion
   Formate [cytosol] => Formate [extracellular space]

14. D galactose transport in via proton symport
   D-Galactose [extracellular space] + H+ [extracellular space] => D-Galactose [cytosol] + H+ [cytosol]
   Genes: WP_006955421.1

15. D-glucuronate transport via proton symport, reversible
   D-Glucuronate [extracellular space] + H+ [extracellular space] <=> D-Glucuronate [cytosol] + H+ [cytosol]

16. L glutamate transport via proton symport  reversible
   L-Glutamate [extracellular space] + H+ [extracellular space] <=> L-Glutamate [cytosol] + H+ [cytosol]
   Genes: WP_006955091.1 or WP_006955155.1

17. Na+/glutamate symport
   L-Glutamate [extracellular space] + Sodium [extracellular space] => L-Glutamate [cytosol] + Sodium [cytosol]
   Genes: WP_006955155.1

18. Glycine betaine transport via proton symport, reversible
   Glycine betaine [extracellular space] + H+ [extracellular space] <=> Glycine betaine [cytosol] + H+ [cytosol]
   Genes: WP_040487862.1

19. Hexadecanoate transport via proton symport
   H+ [periplasm] + Hexadecanoate (n-C16:0) [periplasm] => H+ [cytosol] + Hexadecanoate (n-C16:0) [cytosol]
   Genes: WP_006954954.1

20. Mercury transport
   Hg2+ [extracellular space] <=> Hg2+ [cytosol]
   Genes: WP_006956212.1

21. Lactose transport via PEP:Pyr PTS
   Phosphoenolpyruvate [cytosol] + Lactose [extracellular space] => Pyruvate [cytosol] + Lactose-6-phosphate [cytosol]

22. Malate HNa lactate antiporter
   L-Lactate [cytosol] + Sodium [cytosol] + 2 H+ [extracellular space] + L-Malate [extracellular space] => 2 H+ [cytosol] + L-Malate [cytosol] + L-Lactate [extracellular space] + Sodium [extracellular space]
   Genes: WP_006955806.1

23. D-mannose transport via PEP:Pyr PTS
   Phosphoenolpyruvate [cytosol] + D-Mannose [extracellular space] => D-Mannose 6-phosphate [cytosol] + Pyruvate [cytosol]
   Genes: WP_006956869.1

24. Magnesium transport in/out via permease (no H+)
   Magnesium [extracellular space] => Magnesium [cytosol]
   Genes: WP_006955066.1 or WP_006956872.1

25. Manganese transport in via proton symport
   H+ [extracellular space] + Mn2+ [extracellular space] => H+ [cytosol] + Mn2+ [cytosol]
   Genes: WP_006954364.1

26. NADH: quinone oxidoreductas, NQR-type
   4 H+ [cytosol] + Sodium [cytosol] + Nicotinamide adenine dinucleotide - reduced [cytosol] + Ubiquinone-8 [cytosol] => Nicotinamide adenine dinucleotide [cytosol] + Ubiquinol-8 [cytosol] + 3 H+ [periplasm] + Sodium [periplasm]
   Genes: WP_006955077.1 and WP_006955078.1 and WP_006955079.1 and WP_006955080.1 and WP_006955081.1 and WP_083773242.1

27. Ammonia ireversible transport (periplasm)
   H+ [periplasm] + Ammonium [periplasm] => H+ [cytosol] + Ammonium [cytosol]
   Genes: WP_006956392.1

28. Octadecanoate transport via proton symport
   H+ [periplasm] + Octadecanoate (n-C18:0) [periplasm] => H+ [cytosol] + Octadecanoate (n-C18:0) [cytosol]
   Genes: WP_006954919.1

29. Octadecenoate transport via proton symport
   H+ [periplasm] + Octadecenoate (n-C18:1) [periplasm] => H+ [cytosol] + Octadecenoate (n-C18:1) [cytosol]
   Genes: WP_006954919.1

30. Ferredoxin:NAD oxidoreductase ( 2 protons traslocation)
   3 H+ [cytosol] + Nicotinamide adenine dinucleotide [cytosol] + Ferredoxin (reduced form 4:2) [cytosol] => Nicotinamide adenine dinucleotide - reduced [cytosol] + 2 H+ [extracellular space] + Ferredoxin (oxidized form 4:2) [cytosol]
   Genes: WP_006956531.1 and WP_006956532.1 and WP_006956533.1 and WP_006956534.1 and WP_006956535.1 and WP_006956536.1

31. Sulfate transport in via proton symport
   H+ [extracellular space] + Sulfate [extracellular space] => H+ [cytosol] + Sulfate [cytosol]
   Genes: WP_006956353.1

32. Sulfur diffusion
   Sulfur [extracellular space] <=> Sulfur [cytosol]
   Genes: none (spontaneous)

33. Thymidine transport in via proton symport
   H+ [extracellular space] + Thymidine [extracellular space] => H+ [cytosol] + Thymidine [cytosol]
   Genes: WP_006955551.1

34. L threonine reversible transport via proton symport
   H+ [extracellular space] + L-Threonine [extracellular space] <=> H+ [cytosol] + L-Threonine [cytosol]

35. Zinc transport out via antiport
   Zinc [cytosol] + H+ [extracellular space] + Potassium [extracellular space] => H+ [cytosol] + Potassium [cytosol] + Zinc [extracellular space]
   Genes: WP_006956208.1